EMBL GEMs Desulfonatronovibrio hydrogenovorans DSM 9292: Amino Acid Metabolism
Organism: Desulfonatronovibrio hydrogenovorans DSM 9292
11 reactions and 9 genes.
The model file names no subsystems; reactions are grouped by the subsystem or pathway that their identifiers have in BiGG, VMH, KEGG or MetaCyc, so a group may be only a fragment of its pathway.

reaction | equation | compartment | EC | gene rule | PMID
CITMS: Citramalate synthase | Acetyl-CoA + H2O + Pyruvate -> Coenzyme A + H+ + Citramalate | cytosol | - | WP_028574225.1 | -
CITCIa: Citramalate dehydratase | Citramalate <-> H2O + Citraconate | cytosol | - | - | -
CITCIb: 3-methylmalate hydratase | H2O + Citraconate <-> D-erythro-3-Methylmalate | cytosol | 4.2.1.35 | - | -
3MMD: 3-methylmalate dehydrogenase | Nicotinamide adenine dinucleotide + D-erythro-3-Methylmalate -> H+ + Nicotinamide adenine dinucleotide - reduced + 2-methyl-3-oxosuccinate | cytosol | 1.1.1 | - | -
MOSDC: 2-methyl-3-oxosuccinate decarboxylation | H+ + 2-methyl-3-oxosuccinate -> 2-Oxobutanoate + CO2 | cytosol | 4.1.1.3 | none (spontaneous) | -
GLUSz: Glutamate synthase (Ferredoxin) | 2-Oxoglutarate + L-Glutamine + 2 H+ + Ferredoxin (reduced form 4:2) -> 2 L-Glutamate + Ferredoxin (oxidized form 4:2) | cytosol | - | WP_051617488.1 | -
ORNTAC: Ornithine transacetylase | N2-Acetyl-L-ornithine + L-Glutamate <-> N-Acetyl-L-glutamate + Ornithine | cytosol | 2.3.1.35 | WP_035243779.1 | -
LDAPAT: LL-diaminopimelate aminotransferase | LL-2,6-Diaminoheptanedioate + 2-Oxoglutarate -> L-Glutamate + H+ + H2O + 2,3,4,5-Tetrahydrodipicolinate | cytosol | 2.6.1.83 | WP_028575469.1 | -
PACCOAL2: Phenylacetate-CoA ligase (hydroxyphenylacetate) | ATP + Coenzyme A + 4-Hydroxyphenylacetate -> AMP + Diphosphate + 4 Hydroxyphenylacetyl CoA C29H42N7O18P3S | cytosol | 6.2.1.- | WP_028573543.1 or WP_028574178.1 or WP_028574791.1 or WP_028575250.1 | -
PACCOAL3: Phenylacetate-CoA ligase (indoleacetate) | ATP + Coenzyme A + Indole 3 acetate -> AMP + Diphosphate + S-2-(indol-3-yl)acetyl-CoA | cytosol | - | WP_028573543.1 or WP_028574178.1 or WP_028574791.1 or WP_028575250.1 | -
PUTA3 | L-Glutamate 5-semialdehyde + H2O + Nicotinamide adenine dinucleotide -> L-Glutamate + 2 H+ + Nicotinamide adenine dinucleotide - reduced | cytosol | 1.2.1.88 | WP_028575286.1 | -